L-phenylalanine degradation in Paracoccus zhejiangensis

Class: Amino-acid degradation. Proteins placed by automatic annotation (unreviewed entries).

Other members. Genes: fahA (CX676_07895, A0A2H5F3W6)
